EMBL GEMs Streptococcus suis BM407: Amino acids and related molecules
Organism: Streptococcus suis BM407
7 reactions and 5 genes.
The model file names no subsystems; reactions are grouped by the subsystem or pathway that their identifiers have in BiGG, VMH, KEGG or MetaCyc, so a group may be only a fragment of its pathway.

1. Tetrahydrodipicolinate acetyltransferase (APATi), EC 2.3.1.-, 2.3.1.89
   Acetyl-CoA + H2O + 2,3,4,5-Tetrahydrodipicolinate -> CoA + N Acetyl L 2 amino 6 oxopimelate  (cytosol)
   Genes: YP_003029591.1

2. Acetyl L L diaminopimelate aminotransferase (APTA1i)
   L-Glutamate + N Acetyl L 2 amino 6 oxopimelate -> 2-Oxoglutarate + N6 Acetyl LL 2 6 diaminopimelate  (cytosol)
   Genes: YP_003027808.1

3. N6 acetyl LL 2 6 diaminoheptanedioate amidohydrolase (ADPDA)
   H2O + N6 Acetyl LL 2 6 diaminopimelate <-> LL-2,6-Diaminoheptanedioate + Acetate  (cytosol)
   Genes: YP_003029590.1

4. O succinylhomoserine lyase  methanethiol (SHSL3), EC 4.2.99.9
   O-Succinyl-L-homoserine + Methanethiol -> H+ + L-Methionine + Succinate  (cytosol)
   Genes: YP_003029157.1

5. L methionine R oxide  H2O2 (METSR_R2)
   Hydrogen peroxide + L-Methionine -> H2O + L methionine R oxide  (cytosol)
   Genes: YP_003027992.1

6. L methionine R oxide reductase  trdrd (METSR_R1)
   Reduced thioredoxin + L methionine R oxide -> H2O + L-Methionine + Oxidized thioredoxin  (cytosol)
   Genes: YP_003027992.1

7. Tryptophanase  L cysteine (TRPAS1), EC 4.4.1.1, 4.4.1.28, 4.4.1.8
   L-Cysteine + H2O -> H+ + Hydrogen sulfide + Ammonium + Pyruvate  (cytosol)
   Genes: YP_003029157.1